# fosinopril pharmacodynamics pathway

Organism: Ictidomys tridecemlineatus
Source: Rat Genome Database Pathway Ontology annotations
Evidence codes: ISO sequence orthology

The pathway of fosinopril-target interaction and of the biochemical or physiological responses to drug. The drug is an ACE inhibitor used for the treatment of hypertension. Genetic variations can cause differences in the response of the organism to the drug.

Genes annotated directly: ISO from SMPDB (4):
Agt, Agtr1, LOC101968921, Ren

Identifier: PW:0002024
Parent terms: is a ACE inhibitor pharmacodynamics pathway; is a fosinopril drug pathway
